XMP biosynthesis via de novo pathway in Salipiger marinus

Class: Purine metabolism. Proteins placed by automatic annotation (unreviewed entries).

Sub-pathway: XMP from IMP
Step 1 of 1: IMP dehydrogenase (EC 1.1.1.205). Genes: guaB (SAMN04487993_102651, A0A1G8SV34)
  IMP + NAD(+) + H2O = XMP + NADH + H(+) [RHEA:11708]
